Pathway: Atrazine degradation - Termitidicoccus mucosus
KEGG pathway tmv00791
Organism: Termitidicoccus mucosus (Prokaryotes > Bacteria > Verrucomicrobiota > Termitidicoccus)
The steps and any description are KEGG's general ones. This genome's genes are matched to them by orthology.
Class: Metabolism > Xenobiotics biodegradation and metabolism

## Reactions
* Urea => Urea-1-carboxylate. ATP + Urea + HCO3- <=> ADP + Orthophosphate + Urea-1-carboxylate (R00774, EC 6.3.4.6). Catalysed by urea/guanidine carboxylase: uca (OH491_16230), OH491_18200.
* Urea-1-carboxylate => CO2. Urea-1-carboxylate + H2O <=> 2 CO2 + 2 Ammonia (R00005, EC 3.5.1.54). Catalysed by allophanate hydrolase: atzF (OH491_16225).
* ATP + Guanidine + HCO3- <=> ADP + Orthophosphate + Carboxyguanidine (R13626, EC 6.3.4.26). Catalysed by urea/guanidine carboxylase: uca, OH491_18200.
* Carboxyguanidine + H2O <=> Urea-1-carboxylate + Ammonia (R13628, EC 3.5.1.140). Catalysed by carboxyguanidine deiminase: OH491_18190; carboxyguanidine deiminase: OH491_18195.
